Pathway: Aminoacyl-tRNA biosynthesis - Sulfodiicoccus acidiphilus
KEGG pathway sacd00970
Organism: Sulfodiicoccus acidiphilus (Prokaryotes > Archaea > Thermoproteota > Sulfodiicoccus)
The steps and any description are KEGG's general ones. This genome's genes are matched to them by orthology.
Class: Genetic Information Processing > Translation

[Reactions]
* L-Asparaginyl-tRNA(Asn) => L-Aspartyl-tRNA(Asn). L-Asparaginyl-tRNA(Asn) + L-Glutamate + Orthophosphate + ADP <=> L-Aspartyl-tRNA(Asn) + L-Glutamine + ATP + H2O (R04212, EC 6.3.5.6). Catalysed by aspartyl-tRNA(Asn)/glutamyl-tRNA(Gln) amidotransferase subunit A: HS1genome_0474, HS1genome_0533, HS1genome_1010, HS1genome_2127; aspartyl-tRNA(Asn)/glutamyl-tRNA(Gln) amidotransferase subunit B: HS1genome_0030.
* Glutaminyl-tRNA => L-Glutamyl-tRNA(Gln). Glutaminyl-tRNA + L-Glutamate + Orthophosphate + ADP <=> L-Glutamyl-tRNA(Gln) + L-Glutamine + ATP + H2O (R03905, EC 6.3.5.7). Catalysed by aspartyl-tRNA(Asn)/glutamyl-tRNA(Gln) amidotransferase subunit A: HS1genome_0474, HS1genome_0533, HS1genome_1010, HS1genome_2127; aspartyl-tRNA(Asn)/glutamyl-tRNA(Gln) amidotransferase subunit B: HS1genome_0030.
* L-Glutamate => L-Glutamyl-tRNA(Glu). tRNA(Glu) + L-Glutamate + ATP <=> L-Glutamyl-tRNA(Glu) + Diphosphate + AMP (R05578, EC 6.1.1.17). Catalysed by glutamyl-tRNA synthetase: HS1genome_2301.

[Other genes on the map]
* HS1genome_t0005: tRNA-Ala [K14218]
* HS1genome_t0013: tRNA-Ala [K14218]
* HS1genome_t0021: tRNA-Ala [K14218]
* HS1genome_t0008: tRNA-Arg [K14219]
* HS1genome_t0010: tRNA-Arg [K14219]
* HS1genome_t0027: tRNA-Arg [K14219]
* HS1genome_t0029: tRNA-Arg [K14219]
* HS1genome_t0040: tRNA-Arg [K14219]
* HS1genome_t0039: tRNA-Asn [K14220]
* HS1genome_t0028: tRNA-Gln [K14223]
* HS1genome_t0044: tRNA-Gln [K14223]
* HS1genome_t0006: tRNA-Gly [K14225]
* HS1genome_t0017: tRNA-Gly [K14225]
* HS1genome_t0034: tRNA-Gly [K14225]
* HS1genome_t0019: tRNA-His [K14226]
* HS1genome_t0022: tRNA-Ile [K14227]
* HS1genome_t0003: tRNA-Leu [K14228]
* HS1genome_t0007: tRNA-Leu [K14228]
* HS1genome_t0024: tRNA-Leu [K14228]
* HS1genome_t0030: tRNA-Leu [K14228]
* HS1genome_t0045: tRNA-Leu [K14228]
* HS1genome_t0035: tRNA-Lys [K14229]
* HS1genome_t0036: tRNA-Lys [K14229]
* HS1genome_t0018: tRNA-Met [K14230]
* HS1genome_t0033: tRNA-Met [K14230]
* HS1genome_t0015: tRNA-Phe [K14231]
* HS1genome_t0004: tRNA-Pro [K14232]
* HS1genome_t0026: tRNA-Pro [K14232]
* HS1genome_t0038: tRNA-Pro [K14232]
* HS1genome_t0002: tRNA-Ser [K14233]
* HS1genome_t0011: tRNA-Ser [K14233]
* HS1genome_t0014: tRNA-Ser [K14233]
* HS1genome_t0016: tRNA-Ser [K14233]
* HS1genome_t0001: tRNA-Thr [K14234]
* HS1genome_t0009: tRNA-Thr [K14234]
* HS1genome_t0032: tRNA-Thr [K14234]
* HS1genome_t0012: tRNA-Tyr [K14236]
* HS1genome_t0023: tRNA-Val [K14237]
* HS1genome_t0037: tRNA-Val [K14237]
* HS1genome_t0043: tRNA-Val [K14237]
* HS1genome_1011: aspartyl/glutamyl-tRNA(Asn/Gln) amidotransferase subunit
